Glycerophospholipid metabolism in Marinobacter nauticus VT8

Class: Membrane lipid metabolism. Proteins placed by automatic annotation (unreviewed entries).

Member: glycerol-3-phosphate dehydrogenase [NAD(P)(+)] (EC 1.1.1.94); glycerol-3-phosphate dehydrogenase (NAD(+)) (EC 1.1.1.8). Genes: gpsA (Maqu_1477, A1U0P3)
  sn-glycerol 3-phosphate + NAD(+) = dihydroxyacetone phosphate + NADH + H(+) [RHEA:11092]
  sn-glycerol 3-phosphate + NADP(+) = dihydroxyacetone phosphate + NADPH + H(+) [RHEA:11096]
